Organism: Paenibacillus monticola. Proteins placed by automatic annotation (unreviewed entries).

Other members. Genes: efp (GJB61_11235, A0A7X2H4V6)

Pathway: polypeptide chain elongation (protein biosynthesis) in Paenibacillus monticola.
